# Lysosomal Acid Lipase Deficiency (Wolman Disease) (SMP0120732, PW121991)

Organism: Rattus norvegicus
Category: Disease

## Description
Lysosomal Acid Lipase Deficiency (Wolman disease) is caused by a defect in lysosomal acid lipase (LIPA, or LAL), otherwise known as acid cholesteryl ester hydrolase, which is coded for by a gene (LIPA) on chromosome 10. Two major disorders, the severe infantile-onset Wolman disease and the milder late-onset cholesteryl ester storage disease (CESD), may be caused by mutations in separate parts of the LIPA gene. Wolman disease is characterized by increased transaminases in serum, and increased cholesteryl esters and triglycerides in various tissues. Symptoms include anemia, diarrhea, failure to thrive, enlarged liver, malabsorption, steatorrhea and abdominal pain.

## Reactions
1. 2 Acetyl-CoA <=> Acetoacetyl-CoA + Coenzyme A; catalysed by Acetyl-CoA acetyltransferase, cytosolic (Acat2); EC 2.3.1.9; in Cytoplasm
2. Water + Acetoacetyl-CoA + Acetyl-CoA => 3-Hydroxy-3-methylglutaryl-CoA + Coenzyme A; in Cytoplasm
3. 3-Hydroxy-3-methylglutaryl-CoA + NADPH => NADP + Mevalonic acid + Coenzyme A; catalysed by 3-hydroxy-3-methylglutaryl-coenzyme A reductase (Hmgcr); EC 1.1.1.34; in Endoplasmic Reticulum
4. Adenosine triphosphate + Mevalonic acid => Mevalonic acid-5P + Adenosine diphosphate; catalysed by Mevalonate kinase (Mvk); EC 2.7.1.36; in Cytoplasm
5. Adenosine triphosphate + Mevalonic acid-5P => (S)-5-Diphosphomevalonic acid + Adenosine diphosphate; catalysed by Phosphomevalonate kinase (Pmvk); EC 2.7.4.2; in Peroxisome
6. Adenosine triphosphate + (S)-5-Diphosphomevalonic acid => Carbon dioxide + Isopentenyl pyrophosphate + Adenosine diphosphate + Phosphate; catalysed by Diphosphomevalonate decarboxylase (Mvd); EC 4.1.1.33; in Cytoplasm
7. Isopentenyl pyrophosphate <=> Dimethylallylpyrophosphate; catalysed by Isopentenyl-diphosphate Delta-isomerase 1 (Idi1); EC 5.3.3.2; in Peroxisome
8. Dimethylallylpyrophosphate + Isopentenyl pyrophosphate => Geranyl-PP + Pyrophosphate; catalysed by Farnesyl pyrophosphate synthase (Fdps), Geranylgeranyl pyrophosphate synthase (Ggps1); in Cytoplasm
9. Isopentenyl pyrophosphate + Geranyl-PP => Farnesyl pyrophosphate + Pyrophosphate; catalysed by Farnesyl pyrophosphate synthase (Fdps), Geranylgeranyl pyrophosphate synthase (Ggps1); in Cytoplasm
10. 2 Farnesyl pyrophosphate + NADPH => Squalene + 2 Pyrophosphate + NADP; catalysed by Squalene synthase (Fdft1); EC 2.5.1.21; in Endoplasmic Reticulum Membrane
11. Oxygen + Squalene + NADPH => Water + (S)-2,3-Epoxysqualene + NADP; catalysed by Squalene monooxygenase (Sqle); EC 1.14.13.132; in Endoplasmic Reticulum Membrane
12. (S)-2,3-Epoxysqualene => Lanosterol; catalysed by Lanosterol synthase (Lss); EC 5.4.99.7; in Cytoplasm
13. Lanosterol + NADPH <=> 24,25-Dihydrolanosterol + NADP; catalysed by Delta(24)-sterol reductase (Dhcr24); EC 1.3.1.72; in Endoplasmic Reticulum Membrane
14. Lanosterol + 3 Oxygen + 3 NADPH => 4 Water + Formic acid + 4,4-Dimethylcholesta-8,14,24-trienol + 3 NADP; catalysed by Lanosterol 14-alpha demethylase (Cyp51a1); EC 1.14.13.70; in Endoplasmic Reticulum Membrane
15. NADPH + 4,4-Dimethylcholesta-8,14,24-trienol => 4,4-Dimethyl-5a-cholesta-8,24-dien-3-b-ol + NADP; catalysed by Lamin-B receptor (Lbr); EC 1.3.1.70; in Endoplasmic Reticulum Membrane
16. 4,4-Dimethyl-5a-cholesta-8,24-dien-3-b-ol + NADPH => 4,4-Dimethyl-5a-cholesta-8-en-3b-ol + NADP; catalysed by Delta(24)-sterol reductase (Dhcr24); EC 1.3.1.72; in Endoplasmic Reticulum Membrane
17. 4,4-Dimethyl-5a-cholesta-8,24-dien-3-b-ol + 3 Oxygen + 3 NADPH => 4 Water + 4a-Methylzymosterol-4-carboxylic acid + 3 NADP; catalysed by Methylsterol monooxygenase 1 (Msmo1); EC 1.14.13.72; in Endoplasmic Reticulum Membrane
18. 4a-Methylzymosterol-4-carboxylic acid + NADP => Carbon dioxide + NADPH + 3-Keto-4-methylzymosterol; catalysed by Sterol-4-alpha-carboxylate 3-dehydrogenase, decarboxylating (Nsdhl); EC 1.1.1.170; in Endoplasmic Reticulum Membrane
19. NADPH + 3-Keto-4-methylzymosterol => 4a-Methylzymosterol + NADP; catalysed by 3-keto-steroid reductase (Hsd17b7); in Endoplasmic Reticulum Membrane
20. 4a-Methylzymosterol => Zymosterol intermediate 2; spontaneous; in Cytoplasm
21. Zymosterol intermediate 2 => 5a-Cholesta-7,24-dien-3b-ol; catalysed by 3-beta-hydroxysteroid-Delta(8),Delta(7)-isomerase (Ebp); EC 5.3.3.5; in Endoplasmic Reticulum Membrane
22. 5a-Cholesta-7,24-dien-3b-ol + NADPH <=> Lathosterol + NADP; catalysed by Delta(24)-sterol reductase (Dhcr24); EC 1.3.1.72; in Endoplasmic Reticulum Membrane
23. Lathosterol => 5a-Cholest-8-en-3b-ol; catalysed by 3-beta-hydroxysteroid-Delta(8),Delta(7)-isomerase (Ebp); EC 5.3.3.5; in Endoplasmic Reticulum Membrane
24. Oxygen + Lathosterol + NADPH <=> 2 Water + 7-Dehydrocholesterol + NADP; catalysed by Lathosterol oxidase (Sc5d); EC 1.14.21.6; in Endoplasmic Reticulum Membrane
25. NADPH + 7-Dehydrocholesterol => Cholesterol + NADP; catalysed by 3-beta-hydroxysteroid-Delta(8),Delta(7)-isomerase (Ebp); EC 5.3.3.5; in Endoplasmic Reticulum Membrane
26. Cholesterol + Fatty acid => Water + Cholesterol Ester; catalysed by Lysosomal acid lipase/cholesteryl ester hydrolase (Lipa), Sterol O-acyltransferase 1 (Soat1) in Peroxisome; EC 2.3.1.26; in Lysosome
27. 7-Dehydrocholesterol => Vitamin D3; spontaneous; in Cytoplasm
28. 7-Dehydrocholesterol => 8-Dehydrocholesterol; spontaneous; in Cytoplasm
29. 5a-Cholesta-7,24-dien-3b-ol => 7-Dehydrodesmosterol; in Cytoplasm
30. 7-Dehydrodesmosterol + NADPH <=> 7-Dehydrocholesterol + NADP; catalysed by Delta(24)-sterol reductase (Dhcr24); EC 1.3.1.72; in Endoplasmic Reticulum Membrane
31. 7-Dehydrodesmosterol => Desmosterol; in Cytoplasm
32. Desmosterol + NADPH <=> Cholesterol + NADP; catalysed by Delta(24)-sterol reductase (Dhcr24); EC 1.3.1.72; in Endoplasmic Reticulum Membrane
33. Zymosterol intermediate 2 + NADPH => 5a-Cholest-8-en-3b-ol + NADP; catalysed by Delta(24)-sterol reductase (Dhcr24); EC 1.3.1.72; in Endoplasmic Reticulum Membrane

## Linked pathways
Butyrate Metabolism (SMP0000073) via Acetoacetyl-CoA; Valine, Leucine, and Isoleucine Degradation (SMP0000032) via Acetyl-CoA; Bile Acid Biosynthesis (SMP0000035) via Cholesterol; Fatty Acid Metabolism (SMP0000051) via Acetyl-CoA; Tryptophan Metabolism (SMP0000063) via Acetyl-CoA; Pyruvate Metabolism (SMP0000060) via Acetoacetyl-CoA, Acetyl-CoA; Steroidogenesis (SMP0000130) via Cholesterol

## Proteins
Phosphomevalonate kinase (Pmvk, Q5RK24); Diphosphomevalonate decarboxylase (Mvd, Q62967); Isopentenyl-diphosphate Delta-isomerase 1 (Idi1, Q5FVT3); Farnesyl pyrophosphate synthase (Fdps, Q6GT82); Acetyl-CoA acetyltransferase, cytosolic (Acat2, Q5XI22); Mevalonate kinase (Mvk, P17256); Lamin-B receptor (Lbr, O08984); Methylsterol monooxygenase 1 (Msmo1, O35532); Sterol-4-alpha-carboxylate 3-dehydrogenase, decarboxylating (Nsdhl, Q5PPL3); 3-keto-steroid reductase (Hsd17b7, Q62904); 3-beta-hydroxysteroid-Delta(8),Delta(7)-isomerase (Ebp, Q548M8); Lathosterol oxidase (Sc5d, Q9EQS5); 3-hydroxy-3-methylglutaryl-coenzyme A reductase (Hmgcr, Q6P2A6); Sterol O-acyltransferase 1 (Soat1, O70536); Lysosomal acid lipase/cholesteryl ester hydrolase (Lipa, Q64194); Squalene synthase (Fdft1, Q02769); Squalene monooxygenase (Sqle, Q4V8L3); Geranylgeranyl pyrophosphate synthase (Ggps1, Q6F596); Lanosterol synthase (Lss, Q62811); Delta(24)-sterol reductase (Dhcr24, Q5BQE6); Lanosterol 14-alpha demethylase (Cyp51a1, Q64549)

## Metabolites
(S)-2,3-Epoxysqualene; (S)-5-Diphosphomevalonic acid; 24,25-Dihydrolanosterol; 3-Hydroxy-3-methylglutaryl-CoA; 3-Keto-4-methylzymosterol; 4,4-Dimethyl-5a-cholesta-8,24-dien-3-b-ol; 4,4-Dimethyl-5a-cholesta-8-en-3b-ol; 4,4-Dimethylcholesta-8,14,24-trienol; 4a-Methylzymosterol; 4a-Methylzymosterol-4-carboxylic acid; 5a-Cholest-8-en-3b-ol; 5a-Cholesta-7,24-dien-3b-ol; 7-Dehydrocholesterol; 7-Dehydrodesmosterol; 8-Dehydrocholesterol; Acetoacetyl-CoA; Acetyl-CoA; Adenosine diphosphate; Adenosine triphosphate; Carbon dioxide; Cholesterol; Cholesterol Ester; Coenzyme A; Desmosterol; Dimethylallylpyrophosphate; Farnesyl pyrophosphate; Fatty acid; Formic acid; Geranyl-PP; Isopentenyl pyrophosphate; Lanosterol; Lathosterol; Mevalonic acid; Mevalonic acid-5P; NADP; NADPH; Oxygen; Phosphate; Pyrophosphate; Squalene; Vitamin D3; Water; Zymosterol intermediate 2